Organism: Rattus norvegicus

Inferred computationally, by protein orthology, from the curated human pathway; names of forms and residue numbers follow that pathway's proteins.

Steps, following the curated links (steps without a link are placed after those that make their inputs):

Reaction 1: SERPING1 is secreted
Equation: Serping1 [endoplasmic reticulum lumen] -> Serping1 [extracellular region]
PMID: 8329703, 22312466, 18613773, 16737556, 20580091, 29233911, 21683246, 760802, 11435447, 2537870, 761607, 12475206, 30809526, 3965505, 2478540, 3099750, 9777421
Next: step 2, step 3

Reaction 2: kallikrein binds SERPING1
Equation: Plasma kallikrein + Serping1 -> kallikrein:C1Inh
Location: extracellular region
Where:
  Plasma kallikrein = complex of KLKB1(391-638), KLKB1(20-390)
  kallikrein:C1Inh = complex of Plasma kallikrein, Serping1
PMID: 4178758, 2579948, 3756141, 6910423
Follows, from another pathway: kallikrein:kininogen:cell surface receptor -> kallikrein + cleaved kininogen:cell surface receptor + bradykinin

Reaction 3: factor XIIa binds SERPING1
Equation: Serping1 + factor XIIa -> factor XIIa:C1Inh
Location: extracellular region
Where:
  factor XIIa = complex of F12(373-615), F12(20-372)
  factor XIIa:C1Inh = complex of Serping1, factor XIIa
PMID: 2578463, 3756141, 4703226
Follows, from another pathway: FXII activation

Reaction 4: kallikrein + alpha2-macroglobulin -> kallikrein:alpha2-macrogloulin
Equation: Plasma kallikrein + A2M tetramer -> kallikrein:alpha2-macroglobulin
Location: extracellular region
Where:
  A2M tetramer = complex of 4 A2M
  kallikrein:alpha2-macroglobulin = complex of Plasma kallikrein, A2M tetramer
PMID: 6203908, 2579948, 6910423
Follows, from another pathway: Exocytosis of platelet alpha granule contents; kallikrein:kininogen:cell surface receptor -> kallikrein + cleaved kininogen:cell surface receptor + bradykinin

Reaction 5: FXIIa is cleaved to β-FXIIa
Equation: factor XIIa -> β-factor XIIa
Location: extracellular region
Catalyst: KLKB1:KNG1:(C1QBP,C1QBP:KRT1, PLAUR:KRT1):FXII [plasma membrane], serine-type endopeptidase activity (active unit: F12(20-615)) (EC 3.4.21.-)
Where:
  β-factor XIIa = complex of F12(373-615), F12(354-362)
  KLKB1:KNG1:(C1QBP,C1QBP:KRT1, PLAUR:KRT1):FXII = complex of F12(20-615), KLKB1:KNG1:(C1QBP, C1QBP:KRT1, PLAUR:KRT1)
  KLKB1:KNG1:(C1QBP, C1QBP:KRT1, PLAUR:KRT1) = complex of KLKB1(20-638):KNG1(19-644), C1QBP, C1QBP:KRT1, PLAUR:KRT1
  KLKB1(20-638):KNG1(19-644) = complex of KLKB1(20-638), KNG1(19-644) (Kng2l1)
  C1QBP, C1QBP:KRT1, PLAUR:KRT1 = any of C1QBP homotrimer, C1QBP:KRT1, GPI-PLAUR:KRT1
  C1QBP homotrimer = complex of 3 C1QBP
  C1QBP:KRT1 = complex of C1QBP homotrimer, KRT1
  GPI-PLAUR:KRT1 = complex of GPI-PLAUR, KRT1
  GPI-PLAUR: with glycine amide at 305
PMID: 6604055, 947956, 29519898, 31205020, 386794, 864009, 28069606, 3886654, 27867935, 30394658, 3877053, 659637
Follows, from another pathway: FXII activation

Reaction 6: factor XIIa binds HRG
Equation: HRG + factor XIIa -> HRG:factor XIIa
Location: extracellular region
Activators (+): Zn2+
Where:
  HRG:factor XIIa = complex of HRG, factor XIIa
PMID: 34967109, 34474475, 6414553, 21304106, 37042966, 37756538, 38605050
Follows, from another pathway: Exocytosis of platelet alpha granule contents; FXII activation

Genes (9): A2m, C1qbp, F12, Hrg, Klkb1, Kng2l1, Krt1, Plaur, Serping1

These steps make up the pathway: Regulation of FXIIa and plasma kallikrein activity
Reactome R-RNO-9855719

Part of: FXIIa activates plasma kallikrein-kinin system

PMID: 2578463, 26565070, 29483100, 2579948, 21304106, 22993391, 6910423